Pyrimidine metabolism - Acinetobacter johnsonii
KEGG pathway ajo00240
Organism: Acinetobacter johnsonii (Prokaryotes > Bacteria > other Gammaproteobacteria > Acinetobacter)
Genes are placed on KEGG's reference pathway by orthology. The organism may not use every step.
Class: Metabolism > Nucleotide metabolism

## Pyrimidine deoxyribonucleotide biosynthesis, UDP => dTTP (module M00938, complete in this genome)
(1) UDP => dUDP. dUDP + Thioredoxin disulfide + H2O <=> Thioredoxin + UDP (R02018, EC 1.17.4.1). Catalysed by ribonucleoside-diphosphate reductase alpha chain: RZ95_03760; ribonucleoside-diphosphate reductase beta chain: RZ95_03755.
(2) dUDP <=> dUTP. ATP + dUDP <=> ADP + dUTP (R02331, EC 2.7.4.6). Catalysed by nucleoside-diphosphate kinase: RZ95_02600.
(3) dUTP => dUMP. dUTP + H2O <=> dUMP + Diphosphate (R02100, EC 3.6.1.23). Catalysed by dUTP diphosphatase: RZ95_13395.
(4) dUMP => dTMP. dUMP + 5,10-Methylenetetrahydrofolate <=> Dihydrofolate + dTMP (R02101, EC 2.1.1.45). Catalysed by thymidylate synthase: RZ95_14585.
(5) dTMP => dTDP. ATP + dTMP <=> ADP + dTDP (R02094, EC 2.7.4.9). Catalysed by dTMP kinase: RZ95_10745.
(6) dTDP <=> dTTP. ATP + dTDP <=> ADP + dTTP (R02093, EC 2.7.4.6). Catalysed by nucleoside-diphosphate kinase: RZ95_02600.

## Pyrimidine ribonucleotide biosynthesis, UMP => UDP/UTP,CDP/CTP (module M00052, complete in this genome)
(1) UMP <=> UDP. ATP + UMP <=> ADP + UDP (R00158, EC 2.7.4.22). Catalysed by uridylate kinase: RZ95_06340.
(2) UDP <=> UTP. ATP + UDP <=> ADP + UTP (R00156, EC 2.7.4.6). Catalysed by nucleoside-diphosphate kinase: RZ95_02600.
(3) UTP => CTP. ATP + UTP + Ammonia <=> ADP + Orthophosphate + CTP (R00571, EC 6.3.4.2). Catalysed by CTP synthase: pyrG (RZ95_06740). Alternatively: ATP + UTP + L-Glutamine + H2O <=> ADP + Orthophosphate + CTP + L-Glutamate (R00573, EC 6.3.4.2). Catalysed by CTP synthase: pyrG.
(4) CTP <=> CDP. ATP + CDP <=> ADP + CTP (R00570, EC 2.7.4.6). Catalysed by nucleoside-diphosphate kinase: RZ95_02600.

## Deoxyribonucleotide biosynthesis, ADP/GDP/CDP/UDP => dATP/dGTP/dCTP/dUTP (module M00053, complete in this genome)
(1) ADP => dADP. dADP + Thioredoxin disulfide + H2O <=> Thioredoxin + ADP (R02017, EC 1.17.4.1). Catalysed by ribonucleoside-diphosphate reductase alpha chain: RZ95_03760; ribonucleoside-diphosphate reductase beta chain: RZ95_03755.
(2) dADP => dATP. ATP + dADP <=> ADP + dATP (R01137, EC 2.7.4.6). Catalysed by nucleoside-diphosphate kinase: RZ95_02600.
(3) New starting compound: GDP => dGDP. dGDP + Thioredoxin disulfide + H2O <=> GDP + Thioredoxin (R02019, EC 1.17.4.1). Catalysed by ribonucleoside-diphosphate reductase alpha chain: RZ95_03760; ribonucleoside-diphosphate reductase beta chain: RZ95_03755.
(4) dGDP => dGTP. ATP + dGDP <=> ADP + dGTP (R01857, EC 2.7.4.6). Catalysed by nucleoside-diphosphate kinase: RZ95_02600.
(5) New starting compound: CDP => dCDP. dCDP + Thioredoxin disulfide + H2O <=> Thioredoxin + CDP (R02024, EC 1.17.4.1). Catalysed by ribonucleoside-diphosphate reductase alpha chain: RZ95_03760; ribonucleoside-diphosphate reductase beta chain: RZ95_03755.
(6) dCDP <=> dCTP. ATP + dCDP <=> ADP + dCTP (R02326, EC 2.7.4.6). Catalysed by nucleoside-diphosphate kinase: RZ95_02600.
(7) New starting compound: UDP => dUDP. Reaction R02018 (RZ95_03760, RZ95_03755), as in step 1 of module M00938.
(8) dUDP <=> dUTP. Reaction R02331 (RZ95_02600), as in step 2 of module M00938.

## De novo pyrimidine biosynthesis, glutamine (+ PRPP) => UMP (module M00051, partly present)
(1) L-Glutamine => Carbamoyl phosphate. 2 ATP + L-Glutamine + HCO3- + H2O <=> 2 ADP + Orthophosphate + L-Glutamate + Carbamoyl phosphate (R00575, EC 6.3.5.5). Catalysed by carbamoyl-phosphate synthase large subunit: carB (RZ95_04380); carbamoyl-phosphate synthase small subunit: RZ95_04385.
(2) Carbamoyl phosphate => N-Carbamoyl-L-aspartate. Carbamoyl phosphate + L-Aspartate <=> Orthophosphate + N-Carbamoyl-L-aspartate (R01397, EC 2.1.3.2). Catalysed by aspartate carbamoyltransferase catalytic subunit: RZ95_05450.
(3) N-Carbamoyl-L-aspartate <=> (S)-Dihydroorotate. (S)-Dihydroorotate + H2O <=> N-Carbamoyl-L-aspartate (R01993, EC 3.5.2.3). Catalysed by dihydroorotase: RZ95_05455, RZ95_11190.
(4) (S)-Dihydroorotate <=> Orotate. (S)-Dihydroorotate + Quinone <=> Orotate + Hydroquinone (R01868, EC 1.3.5.2). Catalysed by dihydroorotate dehydrogenase: RZ95_05645.
(5) Orotate + 5-Phospho-alpha-D-ribose 1-diphosphate <=> Orotidine 5'-phosphate. Orotidine 5'-phosphate + Diphosphate <=> Orotate + 5-Phospho-alpha-D-ribose 1-diphosphate (R01870, EC 2.4.2.10). Catalysed by orotate phosphoribosyltransferase: pyrE (RZ95_00625).
(6) Orotidine 5'-phosphate => UMP. Orotidine 5'-phosphate <=> UMP + CO2 (R00965, EC 4.1.1.23). Catalysed by orotidine-5'-phosphate decarboxylase: RZ95_07635.

## Pyrimidine degradation, uracil => 3-hydroxypropanoate (module M00939, partly present)
(1) Uracil => (Z)-3-Ureidoacrylate peracid. Uracil + Reduced FMN + Oxygen <=> (Z)-3-Ureidoacrylate peracid + FMN (R09936, EC 1.14.99.46). Catalysed by pyrimidine oxygenase: RZ95_09030; flavin reductase: RZ95_01105, RZ95_09015.
(2) (Z)-3-Ureidoacrylate peracid => (Z)-3-Peroxyaminoacrylate. (Z)-3-Ureidoacrylate peracid + H2O <=> (Z)-3-Peroxyaminoacrylate + Carbamate (R09947, EC 3.5.1.110). Catalysed by ureidoacrylate peracid hydrolase: RZ95_09025.
(3) (Z)-3-Peroxyaminoacrylate <=> Aminoacrylate (R09982). Catalysed by aminoacrylate peracid reductase: RZ95_09020.
(4) Aminoacrylate => 3-Oxopropanoate. Aminoacrylate + H2O <=> 3-Oxopropanoate + Ammonia (R09983, EC 3.5.1.-). Catalysed by aminoacrylate hydrolase: RZ95_09035.
(5) 3-Oxopropanoate => 3-Hydroxypropanoate. Reaction R09289. No gene is listed for this step.

## Further reactions
Uracil => UMP. UMP + Diphosphate <=> Uracil + 5-Phospho-alpha-D-ribose 1-diphosphate (R00966, EC 2.4.2.9). Catalysed by uracil phosphoribosyltransferase: upp (RZ95_03845).
UMP => Uridine. UMP + H2O <=> Uridine + Orthophosphate (R00963, EC 3.1.3.5). Catalysed by 5'/3'-nucleotidase: RZ95_11325.
Uridine <=> Uracil. Uridine + Orthophosphate <=> Uracil + alpha-D-Ribose 1-phosphate (R01876, EC 2.4.2.2). Catalysed by purine/pyrimidine-nucleoside phosphorylase: RZ95_09145, RZ95_15370.
dUMP => dUDP. ATP + dUMP <=> ADP + dUDP (R02098, EC 2.7.4.9). Catalysed by dTMP kinase: RZ95_10745.
dUMP => Deoxyuridine. dUMP + H2O <=> Deoxyuridine + Orthophosphate (R02102, EC 3.1.3.5). Catalysed by 5'/3'-nucleotidase: RZ95_11325.
dTMP => Thymidine. dTMP + H2O <=> Thymidine + Orthophosphate (R01569, EC 3.1.3.5). Catalysed by 5'/3'-nucleotidase: RZ95_11325.
Thymidine <=> Thymine + 2-Deoxy-D-ribose 1-phosphate. Thymidine + Orthophosphate <=> Thymine + 2-Deoxy-D-ribose 1-phosphate (R01570, EC 2.4.2.2). Catalysed by purine/pyrimidine-nucleoside phosphorylase: RZ95_09145, RZ95_15370.
dTTP => dTMP. dTTP + H2O <=> dTMP + Diphosphate (R11323, EC 3.6.1.9, 3.6.1.-). Catalysed by nucleoside triphosphate diphosphatase: RZ95_14005; nucleoside triphosphate pyrophosphatase: RZ95_12615.
Ureidoacrylate => Aminoacrylate + Carbamate. Ureidoacrylate + H2O <=> Aminoacrylate + Carbamate (R09980, EC 3.5.1.110). Catalysed by ureidoacrylate peracid hydrolase: RZ95_09025.
UTP => UMP. UTP + H2O <=> UMP + Diphosphate (R00662, EC 3.6.1.9, 3.6.1.-). Catalysed by nucleoside triphosphate diphosphatase: RZ95_14005; nucleoside triphosphate pyrophosphatase: RZ95_12615.
CTP => CMP. CTP + H2O <=> CMP + Diphosphate (R00515, EC 3.6.1.9, 3.6.1.-). Catalysed by nucleoside triphosphate diphosphatase: RZ95_14005; nucleoside triphosphate pyrophosphatase: RZ95_12615.
Cytosine <=> Cytidine. Cytidine + Orthophosphate <=> Cytosine + alpha-D-Ribose 1-phosphate (R02296, EC 2.4.2.2). Catalysed by purine/pyrimidine-nucleoside phosphorylase: RZ95_09145, RZ95_15370.
CMP => Cytidine. CMP + H2O <=> Cytidine + Orthophosphate (R00511, EC 3.1.3.5). Catalysed by 5'/3'-nucleotidase: RZ95_11325.
CMP <=> CDP. ATP + CMP <=> ADP + CDP (R00512, EC 2.7.4.25). Catalysed by CMP/dCMP kinase: RZ95_07615.
dCMP => Deoxycytidine. dCMP + H2O <=> Deoxycytidine + Orthophosphate (R01664, EC 3.1.3.5). Catalysed by 5'/3'-nucleotidase: RZ95_11325.
dCMP <=> dCDP. ATP + dCMP <=> ADP + dCDP (R01665, EC 2.7.4.25). Catalysed by CMP/dCMP kinase: RZ95_07615.
2'-Deoxy-5-hydroxymethylcytidine-5'-diphosphate => 2'-Deoxy-5-hydroxymethylcytidine-5'-triphosphate. 2'-Deoxy-5-hydroxymethylcytidine-5'-diphosphate + ATP <=> 2'-Deoxy-5-hydroxymethylcytidine-5'-triphosphate + ADP (R00139, EC 2.7.4.6). Catalysed by nucleoside-diphosphate kinase: RZ95_02600.
dCTP => dUTP. dCTP + H2O <=> dUTP + Ammonia (R02325, EC 3.5.4.13). Catalysed by dCTP deaminase: dcd (RZ95_12245).
3'-UMP => Uridine. 3'-UMP + H2O <=> Uridine + Orthophosphate (R01877, EC 3.1.3.6). Catalysed by 5'/3'-nucleotidase: RZ95_11325.
3'-CMP => Cytidine. 3'-CMP + H2O <=> Cytidine + Orthophosphate (R02370, EC 3.1.3.6). Catalysed by 5'/3'-nucleotidase: RZ95_11325.

## Compounds on the reference map, across all species
UDP; DNA; RNA; CMP; CTP; L-Glutamine; UTP; Urea; beta-Alanine; UMP; Uracil; CDP; 5-Phospho-alpha-D-ribose 1-diphosphate; Carbamoyl phosphate; Thymine; Thymidine; 3-Oxopropanoate; dCMP; Orotate; Uridine; (S)-Dihydroorotate; dTDP; dTMP; dUMP; Cytosine; Malonate; 5,6-Dihydrouracil; N-Carbamoyl-L-aspartate; dCTP; dTTP; dUTP; Cytidine; Deoxyuridine; 2-Deoxy-D-ribose 1-phosphate; dCDP; Barbiturate; Deoxycytidine; 3',5'-Cyclic CMP; 3-Hydroxypropanoate; Orotidine 5'-phosphate; Pseudouridine 5'-phosphate; (R)-3-Amino-2-methylpropanoate; dUDP; 3'-UMP; Carbamate; Pseudouridine; Methylmalonate; 2',3'-Cyclic CMP; 2',3'-Cyclic UMP; 5-Methylcytosine; 3-Ureidopropionate; 5-Hydroxymethyldeoxycytidylate; 5-Methylbarbiturate; 3'-CMP; P1,P4-Bis(5'-uridyl) tetraphosphate; 2'-Deoxy-5-hydroxymethylcytidine-5'-diphosphate; 2'-Deoxy-5-hydroxymethylcytidine-5'-triphosphate; 3-Oxo-3-ureidopropanoate; (Z)-3-Ureidoacrylate peracid; (Z)-3-Peroxyaminoacrylate; Aminoacrylate; Ureidoacrylate; 3-Oxo-3-ureidoisobutyrate; (R)-5,6-Dihydrothymine; (R)-3-Ureidoisobutyrate; 3',5'-Cyclic UMP

## Modules complete in this genome
Pyrimidine ribonucleotide biosynthesis, UMP => UDP/UTP,CDP/CTP (M00052)
Deoxyribonucleotide biosynthesis, ADP/GDP/CDP/UDP => dATP/dGTP/dCTP/dUTP (M00053)
Pyrimidine deoxyribonucleotide biosynthesis, UDP => dTTP (M00938)

## Related pathways
Pentose phosphate pathway; Arginine biosynthesis; Alanine, aspartate and glutamate metabolism; Valine, leucine and isoleucine degradation; beta-Alanine metabolism
